Thiamine diphosphate biosynthesis in Inconstantimicrobium porci

Class: Cofactor biosynthesis. Proteins placed by automatic annotation (unreviewed entries).

Sub-pathway: 4-methyl-5-(2-phosphoethyl)-thiazole from 5-(2-hydroxyethyl)-4-methylthiazole
Step 1 of 1: hydroxyethylthiazole kinase (EC 2.7.1.50). Genes: thiM (FYJ33_11415, A0A7X2MZL8)
  5-(2-hydroxyethyl)-4-methylthiazole + ATP = 4-methyl-5-(2-phosphooxyethyl)-thiazole + ADP + H(+) [RHEA:24212]

Sub-pathway: thiamine phosphate from 4-amino-2-methyl-5-diphosphomethylpyrimidine and 4-methyl-5-(2-phosphoethyl)-thiazole
Step 1 of 1: thiamine phosphate synthase (EC 2.5.1.3). Genes: thiE (FYJ33_11420, A0A7X2N0I2)
  2-(2-carboxy-4-methylthiazol-5-yl)ethyl phosphate + 4-amino-2-methyl-5-(diphosphooxymethyl)pyrimidine + 2 H(+) = thiamine phosphate + CO2 + diphosphate [RHEA:47848]
  4-methyl-5-(2-phosphooxyethyl)-thiazole + 4-amino-2-methyl-5-(diphosphooxymethyl)pyrimidine + H(+) = thiamine phosphate + diphosphate [RHEA:22328]
  2-[(2R,5Z)-2-carboxy-4-methylthiazol-5(2H)-ylidene]ethyl phosphate + 4-amino-2-methyl-5-(diphosphooxymethyl)pyrimidine + 2 H(+) = thiamine phosphate + CO2 + diphosphate [RHEA:47844]

Not placed at a step:
Member: tRNA uracil 4-sulfurtransferase (EC 2.8.1.4). Genes: thiI (FYJ33_04410, A0A7X2T1A4)
  [ThiI sulfur-carrier protein]-S-sulfanyl-L-cysteine + a uridine in tRNA + 2 reduced [2Fe-2S]-[ferredoxin] + ATP + H(+) = [ThiI sulfur-carrier protein]-L-cysteine + a 4-thiouridine in tRNA + 2 oxidized [2Fe-2S]-[ferredoxin] + AMP + diphosphate [RHEA:24176]
  [ThiS sulfur-carrier protein]-C-terminal Gly-Gly-AMP + S-sulfanyl-L-cysteinyl-[cysteine desulfurase] + AH2 = [ThiS sulfur-carrier protein]-C-terminal-Gly-aminoethanethioate + L-cysteinyl-[cysteine desulfurase] + A + AMP + 2 H(+) [RHEA:43340]
Member: phosphomethylpyrimidine synthase (EC 4.1.99.17). Genes: thiC (FYJ33_12650, A0A7X2T2G3)
  5-amino-1-(5-phospho-beta-D-ribosyl)imidazole + S-adenosyl-L-methionine = 4-amino-2-methyl-5-(phosphooxymethyl)pyrimidine + CO + 5'-deoxyadenosine + formate + L-methionine + 3 H(+) [RHEA:24840]
Member: thiazole synthase (EC 2.8.1.10). Genes: thiG (FYJ33_04640, A0A7X2MX67)
  [ThiS sulfur-carrier protein]-C-terminal-Gly-aminoethanethioate + 2-iminoacetate + 1-deoxy-D-xylulose 5-phosphate = [ThiS sulfur-carrier protein]-C-terminal Gly-Gly + 2-[(2R,5Z)-2-carboxy-4-methylthiazol-5(2H)-ylidene]ethyl phosphate + 2 H2O + H(+) [RHEA:26297]
